Clusters of the STRING functional association network
Organism: Ooceraea biroi
Each line gives the genes, then the name.

X777_16467 (Uncharacterized protein); X777_16468 (Protein couch potato); X777_12110 (Chorion peroxidase); X777_11622 (CUGBP Elav-like family member); X777_11608 (CUGBP Elav-like family member); X777_11006 (Peroxidase); X777_11611 (CUGBP Elav-like family member); X777_10824 (KH domain-containing, RNA-binding, signal transduction-associated prot); DMN91_007112 (Putative RNA-binding protein); X777_08105 (Muscleblind-like protein); X777_08101 (Protein muscleblind); X777_07106 (Peroxidasin); X777_08094 (Protein muscleblind); X777_03083 (Peroxidasin-like protein); X777_02701 (C2 NT-type domain-containing protein); X777_02494 (Uncharacterized protein); X777_02492 (RNA-binding protein fusilli); X777_01740 (Transcriptional activator protein Pur-beta); X777_16851 (Uncharacterized protein); X777_16850 (RNA-binding protein Nova-1); DMN91_008434 (WD repeat-containing protein); X777_14352 (Uncharacterized protein); X777_14345 (Uncharacterized protein); X777_14348 (Uncharacterized protein); DMN91_012619 (Uncharacterized protein); X777_12002 (Uncharacterized protein); X777_12003 (Uncharacterized protein); X777_09366 (Protein CLEC16A); DMN91_007082 (Chorion peroxidase); X777_04610 (Uncharacterized protein) -> Animal haem peroxidase, and Regulation of alternative mRNA splicing, via spliceosome
X777_16467 (Uncharacterized protein); X777_16468 (Protein couch potato); X777_11622 (CUGBP Elav-like family member); X777_11608 (CUGBP Elav-like family member); X777_11611 (CUGBP Elav-like family member); X777_10824 (KH domain-containing, RNA-binding, signal transduction-associated prot); DMN91_007112 (Putative RNA-binding protein); X777_08105 (Muscleblind-like protein); X777_08101 (Protein muscleblind); X777_08094 (Protein muscleblind); X777_02701 (C2 NT-type domain-containing protein); X777_02494 (Uncharacterized protein); X777_02492 (RNA-binding protein fusilli); X777_01740 (Transcriptional activator protein Pur-beta); X777_16851 (Uncharacterized protein); X777_16850 (RNA-binding protein Nova-1); DMN91_008434 (WD repeat-containing protein); X777_14352 (Uncharacterized protein); X777_14345 (Uncharacterized protein); X777_14348 (Uncharacterized protein); DMN91_012619 (Uncharacterized protein); X777_12002 (Uncharacterized protein); X777_12003 (Uncharacterized protein); X777_09366 (Protein CLEC16A); X777_04610 (Uncharacterized protein) -> Regulation of alternative mRNA splicing, via spliceosome, and Dormancy process
X777_16467 (Uncharacterized protein); X777_16468 (Protein couch potato); X777_10824 (KH domain-containing, RNA-binding, signal transduction-associated prot); X777_02701 (C2 NT-type domain-containing protein); X777_02494 (Uncharacterized protein); X777_02492 (RNA-binding protein fusilli); X777_16851 (Uncharacterized protein); DMN91_008434 (WD repeat-containing protein); X777_14352 (Uncharacterized protein); X777_14345 (Uncharacterized protein); X777_14348 (Uncharacterized protein); DMN91_012619 (Uncharacterized protein); X777_12002 (Uncharacterized protein); X777_12003 (Uncharacterized protein); X777_09366 (Protein CLEC16A) -> Mixed, incl. Dormancy process, and Regulation of striated muscle cell differentiation
X777_16467 (Uncharacterized protein); X777_16468 (Protein couch potato); X777_10824 (KH domain-containing, RNA-binding, signal transduction-associated prot); X777_02701 (C2 NT-type domain-containing protein); X777_02494 (Uncharacterized protein); X777_02492 (RNA-binding protein fusilli); DMN91_008434 (WD repeat-containing protein); X777_09366 (Protein CLEC16A) -> Mixed, incl. Dormancy process, and NT-type C2 domain
X777_14352 (Uncharacterized protein); X777_14345 (Uncharacterized protein); X777_14348 (Uncharacterized protein); DMN91_012619 (Uncharacterized protein); X777_12002 (Uncharacterized protein); X777_12003 (Uncharacterized protein) -> Regulation of striated muscle cell differentiation, and Cajal body
X777_11622 (CUGBP Elav-like family member); X777_11608 (CUGBP Elav-like family member); X777_11611 (CUGBP Elav-like family member); DMN91_007112 (Putative RNA-binding protein); X777_08105 (Muscleblind-like protein); X777_08101 (Protein muscleblind); X777_08094 (Protein muscleblind); X777_01740 (Transcriptional activator protein Pur-beta); X777_16850 (RNA-binding protein Nova-1); X777_04610 (Uncharacterized protein) -> Mixed, incl. ER-Phagosome pathway, and H zone
X777_11622 (CUGBP Elav-like family member); X777_11608 (CUGBP Elav-like family member); X777_11611 (CUGBP Elav-like family member); X777_08105 (Muscleblind-like protein); X777_04610 (Uncharacterized protein) -> ER-Phagosome pathway, and Zinc finger, CCCH-type
DMN91_001209 (Protein DJ-1); X777_07997 (Superoxide dismutase [Cu-Zn]); X777_07998 (Superoxide dismutase [Cu-Zn]); DMN91_007009 (Superoxide dismutase [Cu-Zn]); DMN91_000192 (Superoxide dismutase) -> Superoxide dismutase activity
X777_15174 (E3 ubiquitin-protein ligase rififylin); DMN91_012363 (Metallophosphoesterase domain-containing protein); X777_12676 (RING finger protein); X777_11788 (Uncharacterized protein); DMN91_012595 (PID domain-containing protein); X777_08694 (Homeobox protein HB1); X777_06038 (Androgen-induced gene 1 protein); DMN91_007225 (Uncharacterized protein); X777_00755 (Uncharacterized protein); DMN91_005911 (Uncharacterized protein); X777_15772 (Sorting nexin-29); DMN91_010050 (Naked cuticle-like protein); X777_08187 (Uncharacterized protein); DMN91_007642 (FERM domain-containing protein); X777_13423 (RNA-binding protein MEX3A); X777_08188 (Uncharacterized protein); DMN91_009892 (Protein germ cell-less) -> Mostly uncharacterized, incl. Synthesis, secretion, and inactivation of Glucagon-like Peptide-1 (GLP-1), and RNA-binding protein MEX3
DMN91_012363 (Metallophosphoesterase domain-containing protein); DMN91_012595 (PID domain-containing protein); DMN91_007225 (Uncharacterized protein); X777_15772 (Sorting nexin-29); X777_08187 (Uncharacterized protein); X777_08188 (Uncharacterized protein) -> Mixed, incl. MyTH4 domain, and Cell wall organization or biogenesis
X777_11788 (Uncharacterized protein); X777_08694 (Homeobox protein HB1); X777_00755 (Uncharacterized protein); DMN91_010050 (Naked cuticle-like protein); DMN91_007642 (FERM domain-containing protein); X777_13423 (RNA-binding protein MEX3A); DMN91_009892 (Protein germ cell-less) -> Mixed, incl. RNA-binding protein MEX3, and Negative regulation of transcription by RNA polymerase III
DMN91_006856 (LanC-like protein 3-like protein); X777_16604 (Uncharacterized protein); X777_09486 (Limbic system-associated membrane protein); X777_10789 (Uncharacterized protein); X777_09850 (Uncharacterized protein); DMN91_002108 (Protein DPCD); X777_07415 (Sterile alpha motif domain-containing protein); X777_07418 (LanC-like protein); X777_06869 (LanC-like protein); X777_05265 (Uncharacterized protein); X777_05264 (SAM and SH3 domain-containing protein); X777_01436 (Protein vestigial); DMN91_009222 (Uncharacterized protein); X777_16785 (Putative G-protein coupled receptor); X777_16789 (Uncharacterized protein); X777_06727 (Uncharacterized protein) -> Mixed, incl. Lanthionine synthetase C-like, and Interleukin-2 family signaling
X777_07415 (Sterile alpha motif domain-containing protein); X777_05265 (Uncharacterized protein); X777_05264 (SAM and SH3 domain-containing protein); X777_01436 (Protein vestigial); X777_06727 (Uncharacterized protein) -> Interleukin-2 family signaling, and Inositol trisphosphate metabolic process
X777_09486 (Limbic system-associated membrane protein); X777_10789 (Uncharacterized protein); DMN91_002108 (Protein DPCD); X777_07418 (LanC-like protein); X777_16785 (Putative G-protein coupled receptor); X777_16789 (Uncharacterized protein) -> Mixed, incl. G-protein coupled receptor 158/179, and Lanthionine synthetase C-like protein
DMN91_007038 (Cleft lip and palate transmembrane protein 1-like protein); X777_06255 (Sphingomyelin phosphodiesterase); X777_05079 (Uncharacterized protein); DMN91_005507 (Cleft lip and palate transmembrane protein 1-like protein); X777_10206 (Putative phosphoenolpyruvate synthase) -> Cleft lip and palate transmembrane 1, and Sphingomyelin catabolic process
X777_04147 (Uncharacterized protein); X777_01087 (Secretion-regulating guanine nucleotide exchange factor); X777_01091 (Uncharacterized protein); X777_16571 (Uncharacterized protein); X777_04322 (Dipeptidase); X777_11806 (F-box only protein); X777_11751 (Uncharacterized protein); X777_12975 (F-box only protein); DMN91_005717 (Uncharacterized protein); X777_11367 (Bifunctional lysine-specific demethylase and histidyl-hydroxylase); X777_11807 (Uncharacterized protein); X777_11752 (Uncharacterized protein); X777_11588 (Dipeptidase); X777_11249 (Uncharacterized protein); DMN91_006417 (JmjC domain-containing protein); X777_10585 (HSPB1-associated protein); X777_09915 (F-box only protein); X777_10319 (Tubulointerstitial nephritis antigen-like protein); X777_08670 (Nuclear receptor coactivator); DMN91_012744 (Dipeptidase); X777_08533 (Uncharacterized protein); X777_08043 (RCC1 domain-containing protein); X777_06294 (Uncharacterized protein); DMN91_004668 (Uncharacterized protein); X777_08524 (Uncharacterized protein); X777_06290 (Uncharacterized protein); X777_05825 (Dipeptidase); X777_06288 (Putative JmjC domain-containing histone demethylation protein 2C); X777_06293 (Uncharacterized protein); X777_06298 (Lysine-specific demethylase 3B); X777_04881 (FAM193_C domain-containing protein); X777_06557 (RING finger protein); DMN91_001736 (Uncharacterized protein); DMN91_009350 (Putative lysine-specific demethylase 4B); X777_03963 (F-box only protein); X777_04023 (F-box only protein); DMN91_000524 (Dipeptidase); X777_03073 (Cysteine-rich secretory protein); X777_02327 (Uncharacterized protein); DMN91_000156 (MANSC domain-containing protein); X777_01070 (Lysine-specific demethylase); X777_00515 (Uncharacterized protein); X777_00533 (Uncharacterized protein); X777_00531 (F-box only protein); X777_00516 (F-box only protein); X777_01286 (GpcrRhopsn4 domain-containing protein); X777_00458 (Uncharacterized protein); X777_16195 (Dipeptidase); X777_13485 (Uncharacterized protein); DMN91_004276 (Aftiphilin); X777_07581 (Uncharacterized protein); X777_07583 (Uncharacterized protein); X777_07634 (F-box only protein); X777_07582 (Attractin) -> Mixed, incl. Histone demethylation, and Dipeptidase
X777_04147 (Uncharacterized protein); X777_01087 (Secretion-regulating guanine nucleotide exchange factor); X777_01091 (Uncharacterized protein); X777_16571 (Uncharacterized protein); X777_11806 (F-box only protein); X777_11751 (Uncharacterized protein); X777_12975 (F-box only protein); X777_11367 (Bifunctional lysine-specific demethylase and histidyl-hydroxylase); X777_11807 (Uncharacterized protein); X777_11752 (Uncharacterized protein); X777_11249 (Uncharacterized protein); DMN91_006417 (JmjC domain-containing protein); X777_10585 (HSPB1-associated protein); X777_08533 (Uncharacterized protein); X777_08043 (RCC1 domain-containing protein); X777_06294 (Uncharacterized protein); X777_08524 (Uncharacterized protein); X777_06290 (Uncharacterized protein); X777_06288 (Putative JmjC domain-containing histone demethylation protein 2C); X777_06293 (Uncharacterized protein); X777_06298 (Lysine-specific demethylase 3B); DMN91_009350 (Putative lysine-specific demethylase 4B); X777_04023 (F-box only protein); X777_02327 (Uncharacterized protein); X777_01070 (Lysine-specific demethylase); X777_00515 (Uncharacterized protein); X777_00533 (Uncharacterized protein); X777_00531 (F-box only protein); X777_00516 (F-box only protein); X777_00458 (Uncharacterized protein); X777_07634 (F-box only protein) -> Mixed, incl. Histone demethylation, and Protein SirB1, N-terminal
X777_04147 (Uncharacterized protein); X777_01087 (Secretion-regulating guanine nucleotide exchange factor); X777_16571 (Uncharacterized protein); X777_11806 (F-box only protein); X777_11751 (Uncharacterized protein); X777_12975 (F-box only protein); X777_11367 (Bifunctional lysine-specific demethylase and histidyl-hydroxylase); X777_11807 (Uncharacterized protein); X777_11249 (Uncharacterized protein); DMN91_006417 (JmjC domain-containing protein); X777_10585 (HSPB1-associated protein); X777_08533 (Uncharacterized protein); X777_08043 (RCC1 domain-containing protein); X777_06294 (Uncharacterized protein); X777_08524 (Uncharacterized protein); X777_06290 (Uncharacterized protein); X777_06288 (Putative JmjC domain-containing histone demethylation protein 2C); X777_06293 (Uncharacterized protein); X777_06298 (Lysine-specific demethylase 3B); DMN91_009350 (Putative lysine-specific demethylase 4B); X777_04023 (F-box only protein); X777_02327 (Uncharacterized protein); X777_01070 (Lysine-specific demethylase); X777_00515 (Uncharacterized protein); X777_00533 (Uncharacterized protein); X777_00516 (F-box only protein) -> Mixed, incl. Histone demethylation, and Protein SirB1, N-terminal
X777_04147 (Uncharacterized protein); X777_01087 (Secretion-regulating guanine nucleotide exchange factor); X777_11806 (F-box only protein); X777_12975 (F-box only protein); X777_11367 (Bifunctional lysine-specific demethylase and histidyl-hydroxylase); X777_11807 (Uncharacterized protein); X777_11249 (Uncharacterized protein); DMN91_006417 (JmjC domain-containing protein); X777_10585 (HSPB1-associated protein); X777_08533 (Uncharacterized protein); X777_08043 (RCC1 domain-containing protein); X777_06294 (Uncharacterized protein); X777_06290 (Uncharacterized protein); X777_06288 (Putative JmjC domain-containing histone demethylation protein 2C); X777_06293 (Uncharacterized protein); X777_06298 (Lysine-specific demethylase 3B); DMN91_009350 (Putative lysine-specific demethylase 4B); X777_04023 (F-box only protein); X777_02327 (Uncharacterized protein); X777_01070 (Lysine-specific demethylase); X777_00515 (Uncharacterized protein) -> Mixed, incl. Histone demethylation, and Protein SirB1, N-terminal
X777_04147 (Uncharacterized protein); X777_01087 (Secretion-regulating guanine nucleotide exchange factor); X777_11367 (Bifunctional lysine-specific demethylase and histidyl-hydroxylase); X777_11807 (Uncharacterized protein); DMN91_006417 (JmjC domain-containing protein); X777_10585 (HSPB1-associated protein); X777_08533 (Uncharacterized protein); X777_08043 (RCC1 domain-containing protein); X777_06294 (Uncharacterized protein); X777_06290 (Uncharacterized protein); X777_06288 (Putative JmjC domain-containing histone demethylation protein 2C); X777_06293 (Uncharacterized protein); X777_06298 (Lysine-specific demethylase 3B); DMN91_009350 (Putative lysine-specific demethylase 4B); X777_01070 (Lysine-specific demethylase); X777_00515 (Uncharacterized protein) -> Mixed, incl. Histone demethylation, and Positive regulation of translational termination
X777_01087 (Secretion-regulating guanine nucleotide exchange factor); X777_11367 (Bifunctional lysine-specific demethylase and histidyl-hydroxylase); DMN91_006417 (JmjC domain-containing protein); X777_10585 (HSPB1-associated protein); X777_08043 (RCC1 domain-containing protein); X777_06294 (Uncharacterized protein); X777_06288 (Putative JmjC domain-containing histone demethylation protein 2C); X777_06293 (Uncharacterized protein); X777_06298 (Lysine-specific demethylase 3B); DMN91_009350 (Putative lysine-specific demethylase 4B); X777_01070 (Lysine-specific demethylase) -> Histone demethylation, and Positive regulation of translational termination
X777_11367 (Bifunctional lysine-specific demethylase and histidyl-hydroxylase); DMN91_006417 (JmjC domain-containing protein); X777_10585 (HSPB1-associated protein); X777_06293 (Uncharacterized protein); DMN91_009350 (Putative lysine-specific demethylase 4B) -> Histone H3-K36 demethylation, and Positive regulation of translational termination
X777_04322 (Dipeptidase); DMN91_005717 (Uncharacterized protein); X777_11588 (Dipeptidase); X777_10319 (Tubulointerstitial nephritis antigen-like protein); X777_08670 (Nuclear receptor coactivator); DMN91_012744 (Dipeptidase); DMN91_004668 (Uncharacterized protein); X777_05825 (Dipeptidase); X777_04881 (FAM193_C domain-containing protein); X777_06557 (RING finger protein); DMN91_001736 (Uncharacterized protein); DMN91_000524 (Dipeptidase); DMN91_000156 (MANSC domain-containing protein); X777_01286 (GpcrRhopsn4 domain-containing protein); X777_16195 (Dipeptidase); X777_13485 (Uncharacterized protein); DMN91_004276 (Aftiphilin); X777_07581 (Uncharacterized protein); X777_07583 (Uncharacterized protein); X777_07582 (Attractin) -> Mixed, incl. Dipeptidase, and COPI-independent Golgi-to-ER retrograde traffic
X777_11588 (Dipeptidase); X777_08670 (Nuclear receptor coactivator); DMN91_012744 (Dipeptidase); X777_05825 (Dipeptidase); X777_06557 (RING finger protein); DMN91_000524 (Dipeptidase); X777_01286 (GpcrRhopsn4 domain-containing protein); X777_16195 (Dipeptidase); X777_07581 (Uncharacterized protein); X777_07583 (Uncharacterized protein); X777_07582 (Attractin) -> Mixed, incl. Dipeptidase, and Intimal thickness related receptor, IRP
X777_11588 (Dipeptidase); X777_06557 (RING finger protein); X777_07581 (Uncharacterized protein); X777_07583 (Uncharacterized protein); X777_07582 (Attractin) -> Spanning component of membrane, and Dipeptidase
X777_14174 (J domain-containing protein); X777_05877 (DnaJ-like protein subfamily C member); DMN91_007773 (Leucine-rich repeat-containing protein); DMN91_010279 (J domain-containing protein); X777_01953 (DnaJ-like protein subfamily C member) -> Mixed, incl. Regulation of mitochondrial ATP synthesis coupled proton transport, and Spliceosomal complex disassembly
DMN91_005717 (Uncharacterized protein); X777_10319 (Tubulointerstitial nephritis antigen-like protein); DMN91_004668 (Uncharacterized protein); X777_04881 (FAM193_C domain-containing protein); DMN91_001736 (Uncharacterized protein); DMN91_000156 (MANSC domain-containing protein) -> Mixed, incl. MANSC domain, and Somatomedin B domain
X777_16318 (Uncharacterized protein); X777_15276 (Uncharacterized protein); X777_13736 (Myosin_tail_1 domain-containing protein); X777_13798 (Uncharacterized protein); X777_13167 (Uncharacterized protein); X777_12924 (Uncharacterized protein); X777_12922 (Uncharacterized protein); X777_12836 (Uncharacterized protein); DMN91_005699 (Enoyl-CoA hydratase domain-containing protein 3, mitochondrial); X777_12499 (Uncharacterized protein); X777_12286 (Uncharacterized protein); X777_13260 (Sugar transporter SWEET1); X777_12443 (Protein RRNAD1); X777_12270 (Uncharacterized protein); DMN91_012188 (Deformed epidermal autoregulatory factor); X777_10685 (Uncharacterized protein); DMN91_004041 (E3 ubiquitin-protein ligase MARCH8); DMN91_004400 (Sugar transporter SWEET1); X777_10438 (Uncharacterized protein); X777_10248 (Uncharacterized protein); X777_07111 (Uncharacterized protein); X777_07983 (Uncharacterized protein); X777_05775 (Vesicle transport protein); X777_05830 (Uncharacterized protein); X777_06186 (Uncharacterized protein); X777_04490 (Uncharacterized protein); X777_04201 (Uncharacterized protein); X777_03925 (Uncharacterized protein); X777_02947 (CaiB/baiF CoA-transferase family protein C7orf10-like protein); X777_01777 (Protein kinase C-binding protein); X777_01449 (Uncharacterized protein); X777_02223 (Uncharacterized protein); X777_14740 (DUF4205 domain-containing protein); X777_15920 (Dedicator of cytokinesis protein); X777_15956 (La-related protein); X777_14412 (Protein RRNAD1); X777_14014 (Uncharacterized protein); DMN91_002142 (Vesicle transport protein); X777_04421 (Uncharacterized protein); X777_11580 (Zinc finger MYND domain-containing protein); X777_10185 (MAM and LDL-receptor class A domain-containing protein); X777_00644 (Uncharacterized protein); X777_03393 (Uncharacterized protein); X777_03439 (PHD and RING finger domain-containing protein) -> Mixed, incl. Sugar transmembrane transporter activity, and Vesicle transport protein SFT2
X777_15276 (Uncharacterized protein); X777_13798 (Uncharacterized protein); X777_13167 (Uncharacterized protein); X777_12836 (Uncharacterized protein); X777_12499 (Uncharacterized protein); X777_12286 (Uncharacterized protein); X777_13260 (Sugar transporter SWEET1); X777_12270 (Uncharacterized protein); X777_10685 (Uncharacterized protein); DMN91_004400 (Sugar transporter SWEET1); X777_10438 (Uncharacterized protein); X777_07111 (Uncharacterized protein); X777_07983 (Uncharacterized protein); X777_05775 (Vesicle transport protein); X777_05830 (Uncharacterized protein); X777_06186 (Uncharacterized protein); X777_04490 (Uncharacterized protein); X777_03925 (Uncharacterized protein); X777_01449 (Uncharacterized protein); X777_02223 (Uncharacterized protein); X777_15920 (Dedicator of cytokinesis protein); X777_14014 (Uncharacterized protein); DMN91_002142 (Vesicle transport protein); X777_04421 (Uncharacterized protein); X777_03393 (Uncharacterized protein) -> Sugar transmembrane transporter activity
X777_15276 (Uncharacterized protein); X777_13798 (Uncharacterized protein); X777_12836 (Uncharacterized protein); X777_12499 (Uncharacterized protein); X777_12286 (Uncharacterized protein); X777_13260 (Sugar transporter SWEET1); X777_12270 (Uncharacterized protein); DMN91_004400 (Sugar transporter SWEET1); X777_10438 (Uncharacterized protein); X777_07111 (Uncharacterized protein); X777_05775 (Vesicle transport protein); X777_05830 (Uncharacterized protein); X777_04490 (Uncharacterized protein); X777_03925 (Uncharacterized protein); X777_01449 (Uncharacterized protein); X777_02223 (Uncharacterized protein); X777_15920 (Dedicator of cytokinesis protein); DMN91_002142 (Vesicle transport protein); X777_04421 (Uncharacterized protein); X777_03393 (Uncharacterized protein) -> Sugar transmembrane transporter activity
X777_15276 (Uncharacterized protein); X777_13798 (Uncharacterized protein); X777_12286 (Uncharacterized protein); X777_13260 (Sugar transporter SWEET1); X777_12270 (Uncharacterized protein); DMN91_004400 (Sugar transporter SWEET1); X777_07111 (Uncharacterized protein); X777_05775 (Vesicle transport protein); X777_05830 (Uncharacterized protein); X777_04490 (Uncharacterized protein); X777_02223 (Uncharacterized protein); X777_15920 (Dedicator of cytokinesis protein); DMN91_002142 (Vesicle transport protein); X777_04421 (Uncharacterized protein); X777_03393 (Uncharacterized protein) -> Sugar transmembrane transporter activity
X777_15276 (Uncharacterized protein); X777_13798 (Uncharacterized protein); X777_13260 (Sugar transporter SWEET1); X777_12270 (Uncharacterized protein); DMN91_004400 (Sugar transporter SWEET1); X777_05775 (Vesicle transport protein); X777_02223 (Uncharacterized protein); X777_15920 (Dedicator of cytokinesis protein); DMN91_002142 (Vesicle transport protein); X777_04421 (Uncharacterized protein) -> Mixed, incl. SWEET sugar transporter, and Vesicle transport protein SFT2
X777_13260 (Sugar transporter SWEET1); DMN91_004400 (Sugar transporter SWEET1); X777_05775 (Vesicle transport protein); X777_15920 (Dedicator of cytokinesis protein); DMN91_002142 (Vesicle transport protein) -> SWEET sugar transporter, and Vesicle transport protein SFT2
X777_13736 (Myosin_tail_1 domain-containing protein); X777_12924 (Uncharacterized protein); X777_12922 (Uncharacterized protein); DMN91_005699 (Enoyl-CoA hydratase domain-containing protein 3, mitochondrial); X777_12443 (Protein RRNAD1); DMN91_012188 (Deformed epidermal autoregulatory factor); DMN91_004041 (E3 ubiquitin-protein ligase MARCH8); X777_10248 (Uncharacterized protein); X777_04201 (Uncharacterized protein); X777_02947 (CaiB/baiF CoA-transferase family protein C7orf10-like protein); X777_01777 (Protein kinase C-binding protein); X777_14740 (DUF4205 domain-containing protein); X777_15956 (La-related protein); X777_14412 (Protein RRNAD1); X777_11580 (Zinc finger MYND domain-containing protein); X777_10185 (MAM and LDL-receptor class A domain-containing protein); X777_03439 (PHD and RING finger domain-containing protein) -> Mixed, incl. Zinc finger C2HC domain-containing protein, and Methyltransferase domain
X777_13736 (Myosin_tail_1 domain-containing protein); DMN91_012188 (Deformed epidermal autoregulatory factor); DMN91_004041 (E3 ubiquitin-protein ligase MARCH8); X777_02947 (CaiB/baiF CoA-transferase family protein C7orf10-like protein); X777_11580 (Zinc finger MYND domain-containing protein); X777_03439 (PHD and RING finger domain-containing protein) -> Mixed, incl. Bromodomain, and CoA-transferase family III
